EMBL GEMs Halomonas chromatireducens AGD 8 3: Murein Biosynthesis
Organism: Halomonas chromatireducens AGD 8 3
11 reactions and 8 genes.
The model file names no subsystems; reactions are grouped by the subsystem or pathway that their identifiers have in BiGG, VMH, KEGG or MetaCyc, so a group may be only a fragment of its pathway.

1. Murein D,D-carboxypeptidase (murein5p3p) (periplasm), EC 3.4.16.4
   H2O + Two linked disacharide pentapeptide and tripeptide murein units (uncrosslinked, middle of chain) -> D-Alanine + Two linked disacharide tetrapeptide and tripeptide murein units (uncrosslinked, middle of chain)  (periplasm)
   Genes: WP_066446434.1 or WP_066448400.1 or WP_066449291.1

2. Murein polymerizing transglycosylase
   2 Undecaprenyl-diphospho-N-acetylmuramoyl-(N-acetylglucosamine)-L-ala-D-glu-meso-2,6-diaminopimeloyl-D-ala-D-ala [cytosol] -> 2 H+ [cytosol] + 2 Undecaprenyl diphosphate [cytosol] + Two linked disacharide pentapeptide murein units (uncrosslinked, middle of chain) [periplasm]
   Genes: WP_066450874.1 or (WP_066450874.1 and WP_066452144.1)

3. Murein crosslinking transpeptidase 1A:(A2pm->D-ala) (periplasm)
   Two linked disacharide pentapeptide murein units (uncrosslinked, middle of chain) -> D-Alanine + Two disacharide linked murein units, pentapeptide crosslinked tetrapeptide (A2pm->D-ala) (middle of chain)  (periplasm)
   Genes: WP_066444646.1 or WP_066446425.1 or WP_066450874.1

4. Murein D,D-carboxypeptidase (murein5px4p) (periplasm), EC 3.4.16.4
   H2O + Two disacharide linked murein units, pentapeptide crosslinked tetrapeptide (A2pm->D-ala) (middle of chain) -> D-Alanine + Two disacharide linked murein units, tetrapeptide corsslinked tetrapeptide (A2pm->D-ala) (middle of chain)  (periplasm)
   Genes: WP_066446434.1 or WP_066448400.1 or WP_066449291.1

5. Murein crosslinking transpeptidase 1B:(A2pm->A2pm) (periplasm)
   Two linked disacharide pentapeptide murein units (uncrosslinked, middle of chain) -> D-Alanyl-D-alanine + Two disacharide linked murein units, pentapeptide corsslinked tripeptide (A2pm->A2pm) (middle of chain)  (periplasm)
   Genes: WP_066450874.1

6. Murein L,D-carboxypeptidase (murein5px3p) (periplasm), EC 3.4.17.13
   H2O + Two disacharide linked murein units, pentapeptide corsslinked tripeptide (A2pm->A2pm) (middle of chain) -> D-Alanyl-D-alanine + Two disacharide linked murein units, tripeptide crosslinked tripeptide (A2pm->A2pm) (middle of chain)  (periplasm)

7. Murein D,D-carboxypeptidase (murein5p5p) (periplasm), EC 3.4.16.4
   H2O + Two linked disacharide pentapeptide murein units (uncrosslinked, middle of chain) -> D-Alanine + Two linked disacharide pentapeptide and tetrapeptide murein units (uncrosslinked, middle of chain)  (periplasm)
   Genes: WP_066446434.1 or WP_066448400.1 or WP_066449291.1

8. Murein D,D-carboxypeptidase (murein5p4p) (periplasm), EC 3.4.16.4
   H2O + Two linked disacharide pentapeptide and tetrapeptide murein units (uncrosslinked, middle of chain) -> D-Alanine + Two linked disacharide tetrapeptide murein units (uncrosslinked, middle of chain)  (periplasm)
   Genes: WP_066446434.1 or WP_066448400.1 or WP_066449291.1

9. Murein polymerizing transglycosylase 2 (three linked units)
   Undecaprenyl-diphospho-N-acetylmuramoyl-(N-acetylglucosamine)-L-ala-D-glu-meso-2,6-diaminopimeloyl-D-ala-D-ala [cytosol] + Two linked disacharide pentapeptide murein units (uncrosslinked, middle of chain) [periplasm] -> H+ [cytosol] + Undecaprenyl diphosphate [cytosol] + Three linked disacharide pentapeptide murein units (uncrosslinked, middle of chain) [periplasm]
   Genes: WP_066449613.1 or WP_066450874.1 or (WP_066450874.1 and WP_066452144.1)

10. Murein crosslinking transpeptidase 1A:(A2pm->D-ala) (periplasm)
   Three linked disacharide pentapeptide murein units (uncrosslinked, middle of chain) -> 2 D-Alanine + Three disacharide linked murein units (pentapeptide crosslinked tetrapeptide (A2pm->D-ala) tetrapeptide corsslinked tetrapeptide (A2pm->D-ala)) (middle of chain)  (periplasm)
   Genes: WP_066444646.1 or WP_066446425.1 or WP_066450874.1

11. Murein D,D-carboxypeptidase (murein5px4px4p) (periplasm), EC 3.4.16.4
   H2O + Three disacharide linked murein units (pentapeptide crosslinked tetrapeptide (A2pm->D-ala) tetrapeptide corsslinked tetrapeptide (A2pm->D-ala)) (middle of chain) -> D-Alanine + Three disacharide linked murein units (tetrapeptide crosslinked tetrapeptide (A2pm->D-ala) & tetrapeptide corsslinked tetrapeptide (A2pm->D-ala)) (middle of chain)  (periplasm)
   Genes: WP_066446434.1 or WP_066448400.1 or WP_066449291.1